L-histidine biosynthesis in Nakamurella antarctica

Class: Amino-acid biosynthesis. Proteins placed by automatic annotation (unreviewed entries).

Sub-pathway: L-histidine from 5-phospho-alpha-D-ribose 1-diphosphate
Step 1 of 9: ATP phosphoribosyltransferase (EC 2.4.2.17). Genes: hisG (EH165_06880, A0A3G8ZV69)
  1-(5-phospho-beta-D-ribosyl)-ATP + diphosphate = 5-phospho-alpha-D-ribose 1-diphosphate + ATP [RHEA:18473]
Step 2 of 9: phosphoribosyl-ATP diphosphatase (EC 3.6.1.31). Genes: hisE (EH165_06875, A0A3G8ZM43)
  1-(5-phospho-beta-D-ribosyl)-ATP + H2O = 1-(5-phospho-beta-D-ribosyl)-5'-AMP + diphosphate + H(+) [RHEA:22828]
Step 3 of 9: phosphoribosyl-AMP cyclohydrolase (EC 3.5.4.19); phosphoribosyl-ATP diphosphatase (EC 3.6.1.31). Genes: hisI (EH165_06635, A0A3G8ZQB4)
  1-(5-phospho-beta-D-ribosyl)-5'-AMP + H2O = 1-(5-phospho-beta-D-ribosyl)-5-[(5-phospho-beta-D-ribosylamino)methylideneamino]imidazole-4-carboxamide [RHEA:20049]
  1-(5-phospho-beta-D-ribosyl)-ATP + H2O = 1-(5-phospho-beta-D-ribosyl)-5'-AMP + diphosphate + H(+) [RHEA:22828]
Step 4 of 9: 1-(5-phosphoribosyl)-5-[(5-phosphoribosylamino)methylideneamino]imidazole-4-carboxamide isomerase (EC 5.3.1.16). Genes: priA (EH165_06620, A0A3G8ZKN4)
  1-(5-phospho-beta-D-ribosyl)-5-[(5-phospho-beta-D-ribosylamino)methylideneamino]imidazole-4-carboxamide = 5-[(5-phospho-1-deoxy-D-ribulos-1-ylimino)methylamino]-1-(5-phospho-beta-D-ribosyl)imidazole-4-carboxamide [RHEA:15469]
Step 5 of 9: imidazole glycerol-phosphate synthase (EC 4.3.2.10). Genes: hisF (EH165_06630, A0A3G8ZTT2)
  5-[(5-phospho-1-deoxy-D-ribulos-1-ylimino)methylamino]-1-(5-phospho-beta-D-ribosyl)imidazole-4-carboxamide + L-glutamine = D-erythro-1-(imidazol-4-yl)glycerol 3-phosphate + 5-amino-1-(5-phospho-beta-D-ribosyl)imidazole-4-carboxamide + L-glutamate + H(+) [RHEA:24793]
Step 5 of 9: imidazole glycerol-phosphate synthase (EC 4.3.2.10); glutaminase (EC 3.5.1.2). Genes: hisH (EH165_06245, A0A3G8ZQ27)
  5-[(5-phospho-1-deoxy-D-ribulos-1-ylimino)methylamino]-1-(5-phospho-beta-D-ribosyl)imidazole-4-carboxamide + L-glutamine = D-erythro-1-(imidazol-4-yl)glycerol 3-phosphate + 5-amino-1-(5-phospho-beta-D-ribosyl)imidazole-4-carboxamide + L-glutamate + H(+) [RHEA:24793]
  L-glutamine + H2O = L-glutamate + NH4(+) [RHEA:15889]
Step 6 of 9: imidazoleglycerol-phosphate dehydratase (EC 4.2.1.19). Genes: hisB (EH165_06240, A0A3G8ZLZ6)
  D-erythro-1-(imidazol-4-yl)glycerol 3-phosphate = 3-(imidazol-4-yl)-2-oxopropyl phosphate + H2O [RHEA:11040]
Step 7 of 9: histidinol-phosphate transaminase (EC 2.6.1.9). Genes: hisC (EH165_06235, A0A3G8ZUW0)
  L-histidinol phosphate + 2-oxoglutarate = 3-(imidazol-4-yl)-2-oxopropyl phosphate + L-glutamate [RHEA:23744]
Step 8 of 9: histidinol-phosphatase (EC 3.1.3.15). Genes: hisN (EH165_09625, A0A3G8ZLY8)
  L-histidinol phosphate + H2O = L-histidinol + phosphate [RHEA:14465]
Step 9 of 9: histidinol dehydrogenase (EC 1.1.1.23). Genes: hisD (EH165_06230, A0A3G8ZLU8)
  L-histidinol + 2 NAD(+) + H2O = L-histidine + 2 NADH + 3 H(+) [RHEA:20641]
